One subsystem of 1944635.3 (emmamglass/ProbioticsAndWomensHealth), a genome-scale metabolic model of Sutterella seckii: 6 reactions and 19 genes.
The model file names no subsystems; reactions are grouped by the subsystem or pathway that their identifiers have in BiGG, VMH, KEGG or MetaCyc, so a group may be only a fragment of its pathway.
Gene identifiers with a prefix, such as brk:CWS35_01960, appear to be sequence matches in KEGG and can belong to other species.

- Selenate + ATP <=> PPi + Adenylylselenate in the cytosol. ATP:selenate adenylyltransferase (EC 2.7.7.4), encoded by brk:CWS35_01960 or fmy:HO273_03370 or aol:S58_11700 or gsu:GSU1718 or maqu:Maq22A_c18930 or nja:NSJP_1464 or doe:DENOEST_2560 or pmob:HG718_01310 or anc:GBB76_10480.
- Selenite + 3 NADPH + 4 H+ <=> Selenide + 3 H2O + 3 NADP in the cytosol. Hydrogen selenide:NADP+ oxidoreductase (EC 1.8.1.-, 1.8.1.9), encoded by bprs:CK3_07190 or mjl:Mjls_5689 or kol:Kole_0306 or sutk:FG381_06930 or tsm:ASU32_13775.
- H2O + ATP + Selenide <=> Selenophosphate + Phosphate + AMP + H+ in the cytosol. Selenide,Water Dikinase (EC 2.7.9.3), encoded by bmed:GYM46_14115.
- Methylselenic acid + 2 NADPH + 3 H+ <=> Methaneselenol + 2 H2O + 2 NADP in the cytosol. methaneselenol:NADP+ oxidoreductase (EC 1.8.1.9), encoded by bprs:CK3_07190 or mjl:Mjls_5689 or kol:Kole_0306 or sutk:FG381_06930 or tsm:ASU32_13775.
- Selenocystathionine + H2O <=> NH3 + Pyruvate + Selenohomocysteine in the cytosol. Selenocystathionine L-homocysteine-lyase (deaminating) (EC 4.4.1.8), encoded by abut:Ami103574_00460 or sutk:FG381_00495.
- 5-Methyltetrahydropteroyltri-L-glutamate + Selenohomocysteine <=> Tetrahydropteroyltri-L-glutamate + Selenomethionine in the cytosol. 5-methyltetrahydropteroyltri-L-glutamate:L-selenohomocysteine Se-methyltransferase (EC 2.1.1.13, 2.1.1.14), encoded by daa:AKL17_2636 or sutk:FG381_01245.

Genes: brk:CWS35_01960, fmy:HO273_03370, aol:S58_11700, gsu:GSU1718, maqu:Maq22A_c18930, nja:NSJP_1464, doe:DENOEST_2560, pmob:HG718_01310, anc:GBB76_10480, bprs:CK3_07190, mjl:Mjls_5689, kol:Kole_0306, sutk:FG381_06930, tsm:ASU32_13775, daa:AKL17_2636, sutk:FG381_01245, abut:Ami103574_00460, sutk:FG381_00495, bmed:GYM46_14115

Subsystem: Selenocompound metabolism